Fatty acid beta-oxidation in Rhodovulum euryhalinum

Class: Lipid metabolism. Proteins placed by automatic annotation (unreviewed entries).

Member: 3-hydroxyacyl-CoA dehydrogenase (EC 1.1.1.35). Genes: EV655_1238 (A0A4R2K695), EV655_103127 (A0A4R2KRY1)
  a (3S)-3-hydroxyacyl-CoA + NAD(+) = a 3-oxoacyl-CoA + NADH + H(+) [RHEA:22432]
